Organism: Candidatus Protofrankia datiscae. Proteins placed by automatic annotation (unreviewed entries).

Sub-pathway: L-methionine from S-methyl-5-thio-alpha-D-ribose 1-phosphate
Step 1 of 6: S-methyl-5-thioribose-1-phosphate isomerase (EC 5.3.1.23). Genes: mtnA (FsymDg_0434, F8B5D9)
  5-(methylsulfanyl)-alpha-D-ribose 1-phosphate = 5-(methylsulfanyl)-D-ribulose 1-phosphate [RHEA:19989]
Step 2 of 6: methylthioribulose 1-phosphate dehydratase (EC 4.2.1.109). Genes: mtnB (FsymDg_0435, F8B5E0)
  5-(methylsulfanyl)-D-ribulose 1-phosphate = 5-methylsulfanyl-2,3-dioxopentyl phosphate + H2O [RHEA:15549]
Step 3 of 6: acireductone synthase (EC 3.1.3.77). Genes: mtnC (FsymDg_0433, F8B5D8)
  5-methylsulfanyl-2,3-dioxopentyl phosphate + H2O = 1,2-dihydroxy-5-(methylsulfanyl)pent-1-en-3-one + phosphate [RHEA:21700]
Step 5 of 6: acireductone dioxygenase (Ni(2+)-requiring) (EC 1.13.11.53); acireductone dioxygenase (Fe(2+)-requiring) (EC 1.13.11.54). Genes: mtnD (FsymDg_0432, F8B5D7)
  1,2-dihydroxy-5-(methylsulfanyl)pent-1-en-3-one + O2 = 3-(methylsulfanyl)propanoate + CO + formate + 2 H(+) [RHEA:14161]
  1,2-dihydroxy-5-(methylsulfanyl)pent-1-en-3-one + O2 = 4-methylsulfanyl-2-oxobutanoate + formate + 2 H(+) [RHEA:24504]

Pathway: L-methionine biosynthesis via salvage pathway (amino-acid biosynthesis) in Candidatus Protofrankia datiscae.
